MapMan bin: Protein homeostasis > ubiquitin-proteasome system > ubiquitin-fold protein conjugation > ubiquitin conjugation (ubiquitylation) > ubiquitin-ligase E3 activities > RING-domain E3 ligase activities > RING-H2-class ligase activities > ubiquitin protein ligase (RFI2)
Species: Solanum lycopersicum
Database: MapMan bin assignment (MapMan store resource 539)
Identifier: 19.2.2.1.4.3.3.6
Parent bin: Protein homeostasis > ubiquitin-proteasome system > ubiquitin-fold protein conjugation > ubiquitin conjugation (ubiquitylation) > ubiquitin-ligase E3 activities > RING-domain E3 ligase activities > RING-H2-class ligase activities

Genes assigned to this bin (2):
- AdBiL (E3 ubiquitin ligase AdBiL)
- Solyc05g054290
